Pathway: Mismatch repair - Hymenobacter jejuensis
KEGG pathway hyj03430
Organism: Hymenobacter jejuensis (Prokaryotes > Bacteria > Bacteroidota > Hymenobacter)
Genes are placed on KEGG's reference pathway by orthology. The organism may not use every step.
Class: Genetic Information Processing > Replication and repair

[Genes]
  mutS (FHG12_10965): DNA mismatch repair protein MutS [K03555]
  FHG12_16940: endonuclease MutS2 [K07456]
  mutL (FHG12_03995): DNA mismatch repair endonuclease MutL [K03572]
  FHG12_20410: ATP-dependent DNA helicase [K03657; EC 5.6.2.4]
  xseA (FHG12_03420): exodeoxyribonuclease VII large subunit [K03601; EC 3.1.11.6]
  xseB (FHG12_03425): exodeoxyribonuclease VII small subunit [K03602; EC 3.1.11.6]
  recJ (FHG12_08030): single-stranded-DNA-specific exonuclease RecJ [K07462; EC 3.1.-.-]
  FHG12_08275: DHH family phosphoesterase [K07462; EC 3.1.-.-]
  FHG12_06105: single-stranded DNA-binding protein [K03111]
  FHG12_17530: DUF3127 domain-containing protein [K03111]
  dnaE (FHG12_12825): DNA polymerase III subunit alpha [K02337; EC 2.7.7.7]
  dnaN (FHG12_00345): DNA polymerase III subunit beta [K02338; EC 2.7.7.7]
  FHG12_04990: DNA polymerase III subunit gamma/tau [K02343; EC 2.7.7.7]
  holA (FHG12_18805): DNA polymerase III subunit delta [K02340; EC 2.7.7.7]
  FHG12_12460: DNA polymerase III subunit delta [K02341; EC 2.7.7.7]
  FHG12_18955: DNA polymerase III subunit epsilon [K02342; EC 2.7.7.7]
  ligA (FHG12_19350): NAD-dependent DNA ligase LigA [K01972; EC 6.5.1.2]
